Dimethylallyl diphosphate biosynthesis in Alkalicoccus saliphilus

Class: Isoprenoid biosynthesis. Proteins placed by automatic annotation (unreviewed entries).

Sub-pathway: dimethylallyl diphosphate from (2E)-4-hydroxy-3-methylbutenyl diphosphate
Step 1 of 1: 4-hydroxy-3-methylbut-2-enyl diphosphate reductase (EC 1.17.7.4). Genes: ispH (C6Y45_01080, A0A2T4UAW8)
  isopentenyl diphosphate + 2 oxidized [2Fe-2S]-[ferredoxin] + H2O = (2E)-4-hydroxy-3-methylbut-2-enyl diphosphate + 2 reduced [2Fe-2S]-[ferredoxin] + 2 H(+) [RHEA:24488]
  dimethylallyl diphosphate + 2 oxidized [2Fe-2S]-[ferredoxin] + H2O = (2E)-4-hydroxy-3-methylbut-2-enyl diphosphate + 2 reduced [2Fe-2S]-[ferredoxin] + 2 H(+) [RHEA:24825]
